GMP biosynthesis in Sphingomonas turrisvirgatae

Class: Purine metabolism. Proteins placed by automatic annotation (unreviewed entries).

Sub-pathway: GMP from XMP (L-Gln route)
Step 1 of 1: GMP synthase (glutamine-hydrolyzing) (EC 6.3.5.2). Genes: guaA (BFL28_03680, A0A1E3LSX3)
  XMP + L-glutamine + ATP + H2O = GMP + L-glutamate + AMP + diphosphate + 2 H(+) [RHEA:11680]
